Pyridoxal 5'-phosphate biosynthesis in Brevibacterium sanguinis

Class: Cofactor biosynthesis. Proteins placed by automatic annotation (unreviewed entries).

Member: pyridoxal 5'-phosphate synthase (glutamine hydrolyzing) (EC 4.3.3.6). Genes: pdxS (DFO65_103206, A0A366IKF4)
  aldehydo-D-ribose 5-phosphate + D-glyceraldehyde 3-phosphate + L-glutamine = pyridoxal 5'-phosphate + L-glutamate + phosphate + 3 H2O + H(+) [RHEA:31507]
Member: pyridoxal 5'-phosphate synthase (glutamine hydrolyzing) (EC 4.3.3.6); glutaminase (EC 3.5.1.2). Genes: pdxT (DFO65_103205, A0A366IKF0)
  aldehydo-D-ribose 5-phosphate + D-glyceraldehyde 3-phosphate + L-glutamine = pyridoxal 5'-phosphate + L-glutamate + phosphate + 3 H2O + H(+) [RHEA:31507]
  L-glutamine + H2O = L-glutamate + NH4(+) [RHEA:15889]
